Biotin metabolism - Emys orbicularis (European pond turtle)
KEGG pathway eob00780
Organism: Emys orbicularis (European pond turtle) (Eukaryotes > Animals > Reptiles > Testudines)
Genes are placed on KEGG's reference pathway by orthology. The organism may not use every step.
Only part of this genome's gene assignments is listed here.
Class: Metabolism > Metabolism of cofactors and vitamins

## Reactions
  Malonyl-[acp] methyl ester => 3-Ketoglutaryl-[acp] methyl ester. Malonyl-[acp] methyl ester + Malonyl-[acyl-carrier protein] <=> 3-Ketoglutaryl-[acp] methyl ester + CO2 + Acyl-carrier protein (R10115, EC 2.3.1.179). Catalysed by 3-oxoacyl-[acyl-carrier-protein] synthase II: OXSM (135873985).
  Glutaryl-[acp] methyl ester => 3-Ketopimeloyl-[acp] methyl ester. Glutaryl-[acp] methyl ester + Malonyl-[acyl-carrier protein] <=> 3-Ketopimeloyl-[acp] methyl ester + CO2 + Acyl-carrier protein (R10119, EC 2.3.1.179). Catalysed by 3-oxoacyl-[acyl-carrier-protein] synthase II: OXSM.
  Biocytin => L-Lysine + Biotin. Biocytin + H2O <=> Biotin + L-Lysine (R01077, EC 3.5.1.12). Catalysed by biotinidase: BTD (135874469).
